Selenocysteinyl-tRNA(Sec) biosynthesis in Heliomicrobium gestii

Class: Aminoacyl-tRNA biosynthesis. Proteins placed by automatic annotation (unreviewed entries).

Sub-pathway: L-seryl-tRNA(Sec) from L-serine and tRNA(Sec)
Step 1 of 1: serine--tRNA ligase (EC 6.1.1.11). Genes: serS (GTO89_16200, A0A845LMI9)
  tRNA(Sec) + L-serine + ATP = L-seryl-tRNA(Sec) + AMP + diphosphate + H(+) [RHEA:42580]
  tRNA(Ser) + L-serine + ATP = L-seryl-tRNA(Ser) + AMP + diphosphate + H(+) [RHEA:12292]
